Acarbose and validamycin biosynthesis - Methanocaldococcus sp. FS406-22
KEGG pathway mfs00525
Organism: Methanocaldococcus sp. FS406-22 (Prokaryotes > Archaea > Methanobacteriota > Methanocaldococcus)
Derived from the reference map by orthology, which does not show that the pathway is active here.
Only part of this genome's gene assignments is listed here.
Class: Metabolism > Biosynthesis of other secondary metabolites

Reactions
  D-Glucose 1-phosphate => dTDP-glucose. dTTP + D-Glucose 1-phosphate <=> Diphosphate + dTDP-glucose (R02328, EC 2.7.7.24). Catalysed by UDP-N-acetylglucosamine diphosphorylase / glucose-1-phosphate thymidylyltransferase / UDP-N-acetylgalactosamine diphosphorylase / glucosamine-1-phosphate N-acetyltransferase / galactosamine-1-phosphate N-acetyltransferase: MFS40622_1224.
